A KEGG organism pathway
Organism: Poecilia formosa (Amazon molly) (Eukaryotes > Animals > Fishes > other Teleostei)
Derived from the reference map by orthology, which does not show that the pathway is active here.

## Reactions
  cis-4-Hydroxy-D-proline => 1-Pyrroline-4-hydroxy-2-carboxylate. cis-4-Hydroxy-D-proline + Oxygen <=> 1-Pyrroline-4-hydroxy-2-carboxylate + Hydrogen peroxide (R04221, EC 1.4.3.3). Catalysed by D-amino-acid oxidase: dao (103142866).
  D-Ornithine => 5-Amino-2-oxopentanoic acid. D-Ornithine + H2O + Oxygen <=> 5-Amino-2-oxopentanoic acid + Ammonia + Hydrogen peroxide (R02457, EC 1.4.3.3). Catalysed by D-amino-acid oxidase: dao.
  D-Arginine => 5-Guanidino-2-oxopentanoate. D-Arginine + H2O + Oxygen <=> 5-Guanidino-2-oxopentanoate + Ammonia + Hydrogen peroxide (R02923, EC 1.4.3.3). Catalysed by D-amino-acid oxidase: dao.
  D-Aspartate => Oxaloacetate. D-Aspartate + H2O + Oxygen <=> Oxaloacetate + Ammonia + Hydrogen peroxide (R00359, EC 1.4.3.1). Catalysed by D-aspartate oxidase: ddo (103144693).
  D-Glutamine => D-Glutamate. D-Glutamine + H2O <=> D-Glutamate + Ammonia (R01579, EC 3.5.1.2). Catalysed by glutaminase: 103129701, 103132169, 103139952, 103144049, gls2b (103150136).
  D-Glutamate => 5-Oxo-D-proline. D-Glutamate <=> 5-Oxo-D-proline + H2O (R01583, EC 4.2.1.48). Catalysed by D-glutamate cyclase: dglucy (103154203).
  D-Serine <=> Pyruvate. D-Serine <=> Pyruvate + Ammonia (R00221, EC 4.3.1.18). Catalysed by D-serine ammonia-lyase: 103138366.
  D-Proline => 1-Pyrroline-2-carboxylate. D-Proline + Oxygen <=> 1-Pyrroline-2-carboxylate + Hydrogen peroxide (R02894, EC 1.4.3.3). Catalysed by D-amino-acid oxidase: dao.

Name of this pathway: D-Amino acid metabolism - Poecilia formosa (Amazon molly)
KEGG pathway pfor00470
Class: Metabolism > Metabolism of other amino acids
